Organism: Brassica rapa
Source: MapMan bin assignment (PLAZA 5.0)

Genes assigned to this bin (1):
- BraA03t09946Z

MapMan bin: Polyamine metabolism > polyamine degradation > FAD-dependent polyamine oxidase activities > cytosolic polyamine oxidase (PAO1)
Identifier: 8.5.2.1
Parent bin: Polyamine metabolism > polyamine degradation > FAD-dependent polyamine oxidase activities
